# Notch signaling pathway - Theropithecus gelada (gelada)
KEGG pathway tge04330
Organism: Theropithecus gelada (gelada) (Eukaryotes > Animals > Mammals > Primates)
The steps and any description are KEGG's general ones. This genome's genes are matched to them by orthology.
Class: Environmental Information Processing > Signal transduction

Interactions and regulation (reference wiring, genes placed by orthology)
RFNG/LFNG/MFNG activates and inhibits NOTCH1 group (NOTCH1, NOTCH2, NOTCH3, NOTCH4).
NOTCH1 group activates DTX4 group (DTX4, DTX3L, DTX2, DTX3, DTX1).
NOTCH1 group is linked to RBPJ/RBPJL via Notch intracellular domain.
RBPJ/RBPJL induces expression of HES1/HES5/112617208 [HES5], PTCRA, HEY2/HEYL/HEY1 and NRARP.
RBPJ/RBPJL binds SNW1.
DLL3/DLL1/DLL4 activates NOTCH1 group.
JAG1/JAG2 activates and inhibits NOTCH1 group.
ADAM17 activates NOTCH1 group.
NUMBL/NUMB inhibits NOTCH1 group.
ITCH inhibits NOTCH1 group by ubiquitination.
The complex of APH1A/APH1B + PSEN1/PSEN2 + PSENEN + NCSTN activates NOTCH1 group.
The complex of CREBBP group (CREBBP, EP300, KAT2A, KAT2B) + MAML2/MAML3/MAML1 activates RBPJ/RBPJL.
DVL2 group (DVL2, DVL3, 112617036 [DVL], 112617045 [DVL]) inhibits NOTCH1 group.
SPEN inhibits RBPJ/RBPJL.
The complex of HDAC1/HDAC2 + CTBP1/CTBP2 inhibits RBPJ/RBPJL.
HES1 inhibits RBPJ/RBPJL.
The complex of HDAC1/HDAC2 + TLE1 group (TLE1, TLE2, TLE6, TLE3, 112607938 [GRO]) inhibits RBPJ/RBPJL.
The complex of HDAC1/HDAC2 + CIRSR + NCOR2 inhibits RBPJ/RBPJL.
NRARP inhibits RBPJ/RBPJL.
ATXN1L/ATXN1 inhibits RBPJ/RBPJL.

Genes
DVL2 (112608975): segment polarity protein dishevelled homolog DVL-2 isoform X1 [K02353]
112617036: segment polarity protein dishevelled [K02353]
112617045: segment polarity protein dishevelled [K02353]
DVL3 (112618281): segment polarity protein dishevelled homolog DVL-3 isoform X1 [K02353]
NOTCH1 (112607929): neurogenic locus notch homolog protein 1 [K02599]
CTBP1 (112624620): C-terminal-binding protein 1 [K04496; EC 1.1.1.428]
CTBP2 (112631145): C-terminal-binding protein 2 isoform X1 [K04496; EC 1.1.1.428]
TLE1 (112607895): transducin-like enhancer protein 1 isoform X1 [K04497]
112607938: transducin-like enhancer protein 4 isoform X1 [K04497]
TLE2 (112612083): transducin-like enhancer protein 2 isoform X1 [K04497]
TLE6 (112612722): transducin-like enhancer protein 6 isoform X1 [K04497]
TLE3 (112627617): transducin-like enhancer protein 3 isoform X1 [K04497]
CREBBP (112614062): CREB-binding protein isoform X1 [K04498; EC 2.3.1.48]
EP300 (112632825): histone acetyltransferase p300 isoform X1 [K04498; EC 2.3.1.48]
PSEN1 (112628561): presenilin 1 [K04505; EC 3.4.23.-]
PSEN2 (112610462): presenilin 2 [K04522; EC 3.4.23.-]
ITCH (112633058): E3 ubiquitin-protein ligase Itchy homolog isoform X1 [K05632; EC 2.3.2.26]
RFNG (112610374): beta-1,3-N-acetylglucosaminyltransferase radical fringe isoform X1 [K05948; EC 2.4.1.222]
LFNG (112621031): beta-1,3-N-acetylglucosaminyltransferase lunatic fringe isoform X1 [K05948; EC 2.4.1.222]
MFNG (112633581): beta-1,3-N-acetylglucosaminyltransferase manic fringe isoform X1 [K05948; EC 2.4.1.222]
DLL3 (112612488): delta-like protein 3 isoform X1 [K06051]
DLL1 (112622786): delta-like protein 1 [K06051]
DLL4 (112627709): LOW QUALITY PROTEIN: delta-like protein 4 [K06051]
JAG1 (112633075): protein jagged-1 isoform X1 [K06052]
RBPJ (112624444): recombining binding protein suppressor of hairless isoform X1 [K06053]
RBPJL (112633069): recombining binding protein suppressor of hairless-like protein isoform X1 [K06053]
HES1 (112619267): transcription factor HES-1 [K06054]
HES5 (112617005): transcription factor HES-5 [K06055]
112617208: transcription factor HES-5 [K06055]
PTCRA (112623074): pre T-cell antigen receptor alpha [K06056]
NUMBL (112612416): numb [K06057]
NUMB (112628614): numb [K06057]
DTX4 (112606861): E3 ubiquitin-protein ligase DTX4 [K06058; EC 2.3.2.27]
DTX3L (112618466): E3 ubiquitin-protein ligase DTX3L [K06058; EC 2.3.2.27]
DTX2 (112620383): probable E3 ubiquitin-protein ligase DTX2 isoform X1 [K06058; EC 2.3.2.27]
DTX3 (112634157): probable E3 ubiquitin-protein ligase DTX3 isoform X1 [K06058; EC 2.3.2.27]
DTX1 (112634377): E3 ubiquitin-protein ligase DTX1 [K06058; EC 2.3.2.27]
ADAM17 (112604761): disintegrin and metalloproteinase domain-containing protein 17 isoform X1 [K06059; EC 3.4.24.86]
MAML2 (112606560): mastermind [K06061]
MAML3 (112624567): mastermind [K06061]
MAML1 (112626560): mastermind [K06061]
KAT2A (112610413): histone acetyltransferase KAT2A [K06062; EC 2.3.1.48]
KAT2B (112618866): histone acetyltransferase KAT2B [K06062; EC 2.3.1.48]
SNW1 (112628628): SNW domain-containing protein 1 isoform X1 [K06063]
NCOR2 (112634298): nuclear receptor co-repressor 2 [K06065]
CIRSR (112636011): CBF1 interacting corepressor [K06066]
HDAC1 (112612633): histone deacetylase 1 [K06067; EC 3.5.1.98]
HDAC2 (112622370): histone deacetylase 2 isoform X1 [K06067; EC 3.5.1.98]
PSENEN (112613465): presenilin enhancer 2 [K06170]
PSENEN (112621520): presenilin enhancer 2 [K06170]
NCSTN (112628934): nicastrin [K06171]
APH1A (112618121): gamma-secretase subunit APH-1 [K06172]
APH1B (112627793): gamma-secretase subunit APH-1 [K06172]
HEY2 (112622954): hairy/enhancer-of-split related with YRPW motif protein 2 isoform X1 [K09091]
HEYL (112627479): hairy/enhancer-of-split related with YRPW motif-like protein isoform X1 [K09091]
HEY1 (112630581): hairy/enhancer-of-split related with YRPW motif protein 1 isoform X1 [K09091]
NOTCH2 (112618263): neurogenic locus notch homolog protein 2 isoform X1 [K20994]
NOTCH3 (112612025): neurogenic locus notch homolog protein 3 [K20995]
NOTCH4 (112622564): neurogenic locus notch homolog protein 4 [K20996]
JAG2 (112628810): protein jagged-2 isoform X1 [K21635]
ATXN1L (112613940): ataxin-1 [K23616]
ATXN1 (112622292): ataxin-1 [K23616]
SPEN (112618950): Msx2-interacting protein [K25100]
NRARP (112608159): Notch-regulated ankyrin repeat-containing protein [K26480]
